Target: Prap1
Organism: Mus musculus (translated from human by orthology)
Identifier: Q80XD8
Protein name: Proline-rich acidic protein 1

Regulation collected from pathway and interaction resources:
1. Signalling regulators without a cited paper, each inhibits Prap1: A2m, Serpina1a, Serpina1b, Serpina1c, Serpina1d, Serpina1e, Serpine1 [KEGG]
2. Tp53 (Cellular tumor antigen p53) induces transcription of Prap1 [ExTRI, NTNU.Curated; PMID 23235459]
3. Binding partners, no direction known: Sgta [HuRI, IntAct; PMID 25416956, 32296183]; Ubqln1 [HuRI, IntAct; PMID 25416956, 32296183]